Chorismate biosynthesis in Planomicrobium soli

Class: Metabolic intermediate biosynthesis. Proteins placed by automatic annotation (unreviewed entries).

Sub-pathway: chorismate from D-erythrose 4-phosphate and phosphoenolpyruvate
Step 2 of 7: 3-dehydroquinate synthase (EC 4.2.3.4). Genes: aroB (B0H99_101221, A0A2P8H721)
  7-phospho-2-dehydro-3-deoxy-D-arabino-heptonate = 3-dehydroquinate + phosphate [RHEA:21968]
Step 3 of 7: 3-dehydroquinate dehydratase (EC 4.2.1.10). Genes: aroQ (B0H99_103273, A0A2P8H4L3)
  3-dehydroquinate = 3-dehydroshikimate + H2O [RHEA:21096]
Step 4 of 7: shikimate dehydrogenase (NADP(+)) (EC 1.1.1.25). Genes: aroE (B0H99_103373, A0A2P8H4U6)
  shikimate + NADP(+) = 3-dehydroshikimate + NADPH + H(+) [RHEA:17737]
Step 5 of 7: shikimate kinase (EC 2.7.1.71). Genes: aroK (B0H99_103283, A0A2P8H4K7)
  shikimate + ATP = 3-phosphoshikimate + ADP + H(+) [RHEA:13121]
Step 6 of 7: 3-phosphoshikimate 1-carboxyvinyltransferase (EC 2.5.1.19). Genes: aroA (B0H99_101218, A0A2P8H6Z7)
  3-phosphoshikimate + phosphoenolpyruvate = 5-O-(1-carboxyvinyl)-3-phosphoshikimate + phosphate [RHEA:21256]
Step 7 of 7: chorismate synthase (EC 4.2.3.5). Genes: aroC (B0H99_101222, A0A2P8H6V8)
  5-O-(1-carboxyvinyl)-3-phosphoshikimate = chorismate + phosphate [RHEA:21020]
